Organism: Pseudonocardia bannensis. Proteins placed by automatic annotation (unreviewed entries).

Member: N-acylneuraminate cytidylyltransferase (EC 2.7.7.43). Genes: HF519_29225 (A0A848DRU3)
  an N-acylneuraminate + CTP = a CMP-N-acyl-beta-neuraminate + diphosphate [RHEA:11344]

Pathway: N-acetylneuraminate metabolism (amino-sugar metabolism) in Pseudonocardia bannensis.
